Pentose phosphate pathway in Penicilliopsis zonata CBS 506.65

Class: Carbohydrate degradation. Proteins placed by automatic annotation (unreviewed entries).

Sub-pathway: D-ribose 5-phosphate from D-ribulose 5-phosphate (non-oxidative stage)
Step 1 of 1: ribose-5-phosphate isomerase (EC 5.3.1.6). Genes: ASPZODRAFT_153279 (A0A1L9SCP5)
  aldehydo-D-ribose 5-phosphate = D-ribulose 5-phosphate [RHEA:14657]

Sub-pathway: D-glyceraldehyde 3-phosphate and beta-D-fructose 6-phosphate from D-ribose 5-phosphate and D-xylulose 5-phosphate (non-oxidative stage)
Step 2 of 3: transaldolase (EC 2.2.1.2). Genes: ASPZODRAFT_62478 (A0A1L9SMF2), ASPZODRAFT_130421 (A0A1L9SMY4)
  D-sedoheptulose 7-phosphate + D-glyceraldehyde 3-phosphate = D-erythrose 4-phosphate + beta-D-fructose 6-phosphate [RHEA:17053]

Sub-pathway: D-ribulose 5-phosphate from D-glucose 6-phosphate (oxidative stage)
Step 1 of 3: glucose-6-phosphate dehydrogenase (NADP(+)) (EC 1.1.1.49); glucose-6-phosphate dehydrogenase [NAD(P)(+)] (EC 1.1.1.363). Genes: ASPZODRAFT_130688 (A0A1L9SNB6)
  D-glucose 6-phosphate + NADP(+) = 6-phospho-D-glucono-1,5-lactone + NADPH + H(+) [RHEA:15841]
Step 2 of 3: 6-phosphogluconolactonase (EC 3.1.1.31). Genes: ASPZODRAFT_63355 (A0A1L9SLA2)
  6-phospho-D-glucono-1,5-lactone + H2O = 6-phospho-D-gluconate + H(+) [RHEA:12556]
Step 3 of 3: phosphogluconate dehydrogenase (NADP(+)-dependent, decarboxylating) (EC 1.1.1.44). Genes: ASPZODRAFT_134084 (A0A1L9SEA5)
  6-phospho-D-gluconate + NADP(+) = D-ribulose 5-phosphate + CO2 + NADPH [RHEA:10116]

Sub-pathway: D-xylulose 5-phosphate from D-ribulose 5-phosphate (non-oxidative stage)
Step 1 of 1: ribulose-phosphate 3-epimerase (EC 5.1.3.1). Genes: ASPZODRAFT_133240 (A0A1L9SGL2)
  D-ribulose 5-phosphate = D-xylulose 5-phosphate [RHEA:13677]

Not placed at a step:
Member: S-methyl-5'-thioadenosine phosphorylase (EC 2.4.2.28). Genes: ASPZODRAFT_153027 (A0A1L9SDT9)
  S-methyl-5'-thioadenosine + phosphate = 5-(methylsulfanyl)-alpha-D-ribose 1-phosphate + adenine [RHEA:11852]
